Chloroalkane and chloroalkene degradation in Clostridium ljungdahlii (strain ATCC 55383 / DSM 13528 / PETC)
Subsystem of Path2Models BMID000000141971, a genome-scale metabolic model of Clostridium ljungdahlii (strain ATCC 55383 / DSM 13528 / PETC). It holds 5 reactions and 16 genes.
The model assigns no subsystems; reactions are grouped by the KEGG pathway of their KEGG reaction, so a group may be only a fragment of its pathway. Arrows are two-way because the pipeline did not curate directions.

- 2 H(+) + reduced ferredoxin + H2O + ATP + acetylene ⇌ oxidized ferredoxin + ADP + phosphate + ethene in the intracellular. reduced ferredoxin:acetylene oxidoreductase (ATP-hydrolysing) (EC 1.18.6.1), encoded by CLJU_c04900 or CLJU_c04930 or CLJU_c04940 or CLJU_c23050 or CLJU_c23120 or CLJU_c23510 or CLJU_c23520 or CLJU_c23530.
- H(+) + NADH(2-) + acetyl-CoA(4-) ⇌ CoA + oxirane + NAD(+) in the intracellular. R05351 (EC 1.1.1.-), encoded by CLJU_c23460.
- H(+) + NADH(2-) + trans-3-Chloroallyl aldehyde ⇌ 3-chloroprop-2-en-1-ol + NAD(+) in the intracellular. trans-3-Chloro-2-propene-1-ol:NAD+ oxidoreductase (EC 1.1.1.1), encoded by CLJU_c16510 or CLJU_c16520 or CLJU_c19540 or CLJU_c35930.
- H(+) + NADH(2-) + cis-3-Chloroallyl aldehyde ⇌ cis-3-chloroprop-2-en-1-ol + NAD(+) in the intracellular. cis-3-chloro-2-propene-1-ol:NAD+ oxidoreductase (EC 1.1.1.1), encoded by CLJU_c16510 or CLJU_c16520 or CLJU_c19540 or CLJU_c35930.
- 2 H(+) + NADH(2-) + chloroacetate ⇌ chloroacetaldehyde + H2O + NAD(+) in the intracellular. Chloroacetaldehyde:NAD+ oxidoreductase (EC 1.2.1.-, 1.2.1.3), encoded by MetaCyc_GHMO_1196_MONOMER or MetaCyc_GHMO_3972_MONOMER or MetaCyc_GHMO_3983_MONOMER.

Genes: CLJU_c04900, CLJU_c04930, CLJU_c04940, CLJU_c23050, CLJU_c23120, CLJU_c23510, CLJU_c23520, CLJU_c23530, CLJU_c23460, CLJU_c16510, CLJU_c16520, CLJU_c19540, CLJU_c35930, MetaCyc_GHMO_1196_MONOMER, MetaCyc_GHMO_3972_MONOMER, MetaCyc_GHMO_3983_MONOMER